A KEGG organism pathway
Organism: Streptomyces phytohabitans (Prokaryotes > Bacteria > Actinomycetota > Streptomyces)
Derived from the reference map by orthology, which does not show that the pathway is active here.
Only part of this genome's gene assignments is listed here.

Reaction sequence 1 (genes listed for only part of it):
1) Sulfate <=> Adenylyl sulfate. ATP + Sulfate <=> Diphosphate + Adenylyl sulfate (R00529, EC 2.7.7.4). Catalysed by sulfate adenylyltransferase subunit 2: cysD (ABXR15_01090), cysD (ABXR15_03960).
2) Adenylyl sulfate => 3'-Phosphoadenylyl sulfate. ATP + Adenylyl sulfate <=> ADP + 3'-Phosphoadenylyl sulfate (R00509, EC 2.7.1.25). Catalysed by adenylylsulfate kinase: cysC (ABXR15_01085).
3) 3'-Phosphoadenylyl sulfate => Sulfite. Reaction R02021.
4) Sulfite <=> Hydrogen sulfide. Reaction R00858 or R00859.

Further reactions:
* Alkanesulfonate => Sulfite. Alkanesulfonate + Reduced FMN + Oxygen <=> Aldehyde + FMN + Sulfite + H2O (R07210, EC 1.14.14.5). Catalysed by FMN reductase: ABXR15_01830.
* Methanesulfonic acid => Sulfite. Methanesulfonic acid + Reduced FMN + Oxygen <=> FMN + Sulfite + H2O + Formaldehyde (R10206, EC 1.14.14.34, 1.14.14.5). Catalysed by FMN reductase: ABXR15_01830.

The pathway described above: Sulfur metabolism - Streptomyces phytohabitans
KEGG pathway spih00920
Class: Metabolism > Energy metabolism

Sulfur is an essential element for life and the metabolism of organic sulfur compounds plays an important role in the global sulfur cycle. Sulfur occurs in various oxidation states ranging from +6 in sulfate to -2 in sulfide (H2S). Sulfate reduction can occur in both an energy consuming assimilatory pathway and an energy producing dissimilatory pathway. The assimilatory pathway, which is found in a wide range of organisms, produces reduced sulfur compounds for the biosynthesis of S-containing amino acids and does not lead to direct excretion of sulfide. In the dissimilatory pathway, which is restricted to obligatory anaerobic bacterial and archaeal lineages, sulfate (or sulfur) is the terminal electron acceptor of the respiratory chain producing large quantities of inorganic sulfide. Both pathways start from the activation of sulfate by reaction with ATP to form adenylyl sulfate (APS). In the assimilatory pathway APS is converted to 3'-phosphoadenylyl sulfate (PAPS) and then reduced to sulfite, and sulfite is further reduced to sulfide by the assimilatory sulfite reductase. In the dissimilatory pathway APS is directly reduced to sulfite, and sulfite is further reduced to sulfide by the dissimilatory sulfite reductase. The capacity for oxidation of sulfur is quite widespread among bacteria and archaea, comprising phototrophs and chemolithoautotrophs. The SOX (sulfur-oxidation) system is a well-known sulfur oxidation pathway and is found in both photosynthetic and non-photosynthetic sulfur-oxidizing bacteria. Green sulfur bacteria and purple sulfur bacteria carry out anoxygenic photosynthesis with reduced sulfur compounds such as sulfide and elemental sulfur, as well as thiosulfate (in some species with the SOX system), as the electron donor for photoautotrophic growth. In some chemolithoautotrophic sulfur oxidizers (such as Thiobacillus denitrificans), it has been suggested that dissimilatory sulfur reduction enzymes operate in the reverse direction, forming a sulfur oxidation pathway from sulfite to APS and then to sulfate.

Modules complete in this genome:
* Assimilatory sulfate reduction, sulfate => H2S (M00176)
